Clusters of the STRING functional association network
Organism: Nelumbo nucifera

Aspartate family amino acid biosynthetic process, and S-adenosylmethionine metabolic process: LOC104586311, LOC104585877, LOC104586745, LOC104588511, LOC104589962, LOC104590561, LOC104590884, LOC104591214, LOC104592765, LOC104593448, LOC104594645, LOC104596618, LOC104596590, LOC104593475, LOC104596617, LOC104598641, LOC104595632, LOC104598107, LOC104596538, LOC104600763, LOC104599281, LOC104600518, LOC104602967, LOC104601878, LOC104600632, LOC104601807, LOC104601815, LOC104603257, LOC104605897, LOC104603392, LOC104604132, LOC104604526, LOC104607365, LOC104605109, LOC104609047, LOC104607120, LOC104610990, LOC104611043, LOC104611865, LOC104608496, LOC104611256, LOC104609119, LOC104611726, LOC104611656, LOC104595268, LOC104596905, LOC104600380
Methionine metabolic process, and S-adenosylmethionine metabolic process: LOC104586311, LOC104586745, LOC104588511, LOC104590561, LOC104590884, LOC104591214, LOC104593448, LOC104594645, LOC104596618, LOC104596590, LOC104596617, LOC104598641, LOC104598107, LOC104596538, LOC104600518, LOC104602967, LOC104601878, LOC104603392, LOC104604132, LOC104604526, LOC104607365, LOC104605109, LOC104607120, LOC104608496, LOC104611256, LOC104611726, LOC104595268, LOC104596905
S-methyltransferase activity, and S-adenosylmethionine metabolic process: LOC104586311, LOC104586745, LOC104590561, LOC104590884, LOC104593448, LOC104594645, LOC104596590, LOC104598641, LOC104598107, LOC104602967, LOC104601878, LOC104604132, LOC104604526, LOC104605109, LOC104611256, LOC104611726, LOC104595268, LOC104596905
S-methyltransferase activity, and Adenosylhomocysteinase-like: LOC104586311, LOC104586745, LOC104590561, LOC104590884, LOC104593448, LOC104594645, LOC104596590, LOC104598641, LOC104602967, LOC104601878, LOC104605109, LOC104611256, LOC104596905
Adenosylhomocysteinase-like, and Betaine-homocysteine S-methyltransferase, BHMT: LOC104590561, LOC104594645, LOC104596590, LOC104598641, LOC104602967, LOC104605109
Mixed, incl. 60S acidic ribosomal protein P0, and Elongation factor 1-gamma, plant: LOC104596963, LOC104594733, LOC104599935, LOC104608303, LOC104609743
Homocysteine-binding domain, and Cystathionine gamma-lyase activity: LOC104590884, LOC104593448, LOC104601878, LOC104611256, LOC104596905
Amino acid salvage: LOC104588511, LOC104596618, LOC104596617, LOC104600518, LOC104603392, LOC104607365
Lysine biosynthesis, and Homoserine kinase: LOC104585877, LOC104589962, LOC104592765, LOC104593475, LOC104595632, LOC104600763, LOC104599281, LOC104600632, LOC104601807, LOC104601815, LOC104603257, LOC104605897, LOC104609047, LOC104610990, LOC104611043, LOC104611865, LOC104609119, LOC104611656, LOC104600380
Threonine biosynthetic process, and Homoserine kinase: LOC104585877, LOC104589962, LOC104592765, LOC104593475, LOC104600763, LOC104603257, LOC104610990, LOC104611043, LOC104609119, LOC104611656
Threonine biosynthetic process: LOC104592765, LOC104593475, LOC104610990, LOC104611043, LOC104611656
Homoserine kinase, and CASTOR, ACT domain: LOC104585877, LOC104589962, LOC104600763, LOC104603257, LOC104609119
Diaminopimelate metabolic process: LOC104595632, LOC104599281, LOC104601807, LOC104601815, LOC104609047, LOC104611865, LOC104600380
Mixed, incl. Sulfur compound catabolic process, and Transsulfuration: LOC104586046, LOC104587862, LOC104593017, LOC104596022, LOC104594239, LOC104596079, LOC104599210, LOC104601638, LOC104603286, LOC104606033, LOC104607171, LOC104609647, LOC104610633, LOC104610748, LOC104610634, LOC104611027, LOC104611306
Cysteine catabolic process, and Transsulfuration: LOC104586046, LOC104587862, LOC104606033, LOC104607171, LOC104610634
Peptidase M1, alanyl aminopeptidase, and Peptidase M17, leucine aminopeptidase: LOC104596022, LOC104596079, LOC104603286, LOC104610633, LOC104610748
Glutamine family amino acid biosynthetic process, and Glutamate catabolic process: LOC104586749, LOC104588044, LOC104588652, LOC104591846, LOC104588772, LOC104589582, LOC104592454, LOC104590439, LOC104594765, LOC104593510, LOC104594597, LOC104597678, LOC104594081, LOC104596403, LOC104598457, LOC104595144, LOC104595651, LOC104595496, LOC104598295, LOC104600938, LOC104600364, LOC104603186, LOC104604004, LOC104600780, LOC104604421, LOC104601951, LOC104602394, LOC104606478, LOC104606852, LOC104607404, LOC104608189, LOC104604811, LOC104608307, LOC104608485, LOC104608575, LOC104605559, LOC104605976, LOC104606370, LOC104610359, LOC104610467, LOC104611028, LOC104611147, LOC104607411, LOC104611350, LOC104609644, LOC104609813, LOC104611050, LOC104611000, LOC104611053, LOC104613394, LOC104594001, LOC104609669
Glutamate metabolic process, and Ammonia ligase activity: LOC104586749, LOC104588772, LOC104589582, LOC104592454, LOC104593510, LOC104597678, LOC104596403, LOC104595144, LOC104600364, LOC104604004, LOC104600780, LOC104604421, LOC104601951, LOC104607404, LOC104604811, LOC104605559, LOC104605976, LOC104606370, LOC104611028, LOC104611147, LOC104607411, LOC104611350, LOC104609644, LOC104609813, LOC104611050, LOC104611053, LOC104594001, LOC104609669
Oxidoreductase activity, acting on the CH-NH2 group of donors, NAD or NADP as acceptor, and Glutamate decarboxylase: LOC104589582, LOC104592454, LOC104593510, LOC104597678, LOC104596403, LOC104595144, LOC104600364, LOC104604004, LOC104600780, LOC104604421, LOC104607404, LOC104606370, LOC104611028, LOC104611147, LOC104607411, LOC104611350, LOC104609813, LOC104611050, LOC104611053
Oxidoreductase activity, acting on the CH-NH2 group of donors, NAD or NADP as acceptor, and Glutamine synthetase, beta-Grasp domain: LOC104589582, LOC104592454, LOC104597678, LOC104596403, LOC104604004, LOC104600780, LOC104604421, LOC104607404, LOC104606370, LOC104611147, LOC104607411, LOC104611350, LOC104609813
Oxidoreductase activity, acting on the CH-NH2 group of donors, NAD or NADP as acceptor, and Glutamine synthetase, beta-Grasp domain: LOC104597678, LOC104596403, LOC104604004, LOC104600780, LOC104604421, LOC104607404, LOC104606370, LOC104611350
Mixed, incl. L-asparagine metabolic process, and miRNA binding: LOC104604811, LOC104605559, LOC104605976, LOC104609644, LOC104594001, LOC104609669
Arginine biosynthetic process, and Aminoacylase activity: LOC104588044, LOC104588652, LOC104591846, LOC104590439, LOC104594765, LOC104594597, LOC104594081, LOC104595651, LOC104595496, LOC104600938, LOC104602394, LOC104606478, LOC104606852, LOC104608189, LOC104608307, LOC104608485, LOC104608575, LOC104610359, LOC104610467, LOC104611000, LOC104613394
Arginine biosynthetic process, and Aspartate carbamoyltransferase: LOC104588044, LOC104588652, LOC104590439, LOC104594765, LOC104594597, LOC104594081, LOC104595651, LOC104595496, LOC104600938, LOC104602394, LOC104608189, LOC104608575, LOC104610467, LOC104611000
Aspartate/ornithine carbamoyltransferase, and Carbamoyl-phosphate synthase (glutamine-hydrolyzing) activity: LOC104588044, LOC104595651, LOC104600938, LOC104610467, LOC104611000
Urea cycle: LOC104594597, LOC104595496, LOC104602394, LOC104608189, LOC104608575
Aminoacylase activity, and Acetylornithine deacetylase activity: LOC104591846, LOC104606478, LOC104606852, LOC104608485, LOC104610359, LOC104613394
Mixed, incl. Nitrilase activity, and Asparaginase activity: LOC104588131, LOC104589516, LOC104590291, LOC104594925, LOC104597464, LOC104597874, LOC104597484, LOC104602575, LOC104603451, LOC104604125, LOC104601345, LOC104607126
Asparaginase activity, and Asparagine biosynthesis: LOC104588131, LOC104594925, LOC104597874, LOC104602575, LOC104604125, LOC104607126
Saccharopine dehydrogenase activity, and Ornithine decarboxylase: LOC104590429, LOC104590907, LOC104599457, LOC104600444, LOC104596855
Phenylalanine, tyrosine and tryptophan biosynthesis, and Histidine metabolic process: LOC104585665, LOC104588429, LOC104588671, LOC104588960, LOC104589645, LOC104587717, LOC104591460, LOC104587894, LOC104588604, LOC104588307, LOC104588574, LOC104592560, LOC104593575, LOC104594951, LOC104591422, LOC104591803, LOC104592542, LOC104593158, LOC104598462, LOC104598032, LOC104600083, LOC104596869, LOC104596958, LOC104597836, LOC104600724, LOC104602584, LOC104602632, LOC104602250, LOC104602782, LOC104599575, LOC104600011, LOC104602503, LOC104600681, LOC104604561, LOC104600965, LOC104606377, LOC104606748, LOC104603298, LOC104608661, LOC104605921, LOC104610673, LOC104610809, LOC104607268, LOC104608160, LOC104608403, LOC104611048, LOC104612491, LOC104608982, LOC104612747, LOC104609565, LOC104613112, LOC104610958, LOC104611605, LOC104588317, LOC104594755, LOC104608382, LOC104612774
Phenylalanine, tyrosine and tryptophan biosynthesis, and Histidine metabolic process: LOC104588671, LOC104588960, LOC104589645, LOC104587717, LOC104591460, LOC104587894, LOC104588604, LOC104588307, LOC104588574, LOC104592560, LOC104593575, LOC104594951, LOC104591422, LOC104591803, LOC104592542, LOC104593158, LOC104598462, LOC104598032, LOC104600083, LOC104596869, LOC104596958, LOC104597836, LOC104600724, LOC104602584, LOC104602632, LOC104602782, LOC104602503, LOC104600681, LOC104600965, LOC104603298, LOC104605921, LOC104610673, LOC104610809, LOC104607268, LOC104608160, LOC104608403, LOC104611048, LOC104612491, LOC104608982, LOC104612747, LOC104609565, LOC104613112, LOC104610958, LOC104611605, LOC104588317, LOC104594755, LOC104608382, LOC104612774
Tryptophan biosynthetic process, and Histidine metabolic process: LOC104588671, LOC104589645, LOC104591460, LOC104587894, LOC104588307, LOC104588574, LOC104593575, LOC104594951, LOC104591422, LOC104593158, LOC104596869, LOC104596958, LOC104597836, LOC104600724, LOC104602584, LOC104602782, LOC104600681, LOC104600965, LOC104610809, LOC104607268, LOC104608403, LOC104611048, LOC104609565, LOC104610958, LOC104608382
Tryptophan biosynthetic process: LOC104589645, LOC104587894, LOC104591422, LOC104593158, LOC104596958, LOC104602584, LOC104600681, LOC104600965, LOC104607268, LOC104608403, LOC104609565, LOC104610958, LOC104608382
Tryptophan biosynthetic process: LOC104587894, LOC104591422, LOC104602584, LOC104600965, LOC104609565, LOC104610958
Anthranilate synthase activity, and Glycosyl transferase, family 3: LOC104593158, LOC104596958, LOC104607268, LOC104608403, LOC104608382
Histidine metabolic process: LOC104588671, LOC104588574, LOC104600724, LOC104602782, LOC104611048
Aromatic amino acid family biosynthetic process, prephenate pathway, and Chorismate mutase activity: LOC104588960, LOC104587717, LOC104592560, LOC104592542, LOC104598462, LOC104598032, LOC104600083, LOC104602632, LOC104602503, LOC104603298, LOC104605921, LOC104610673, LOC104608160, LOC104612491, LOC104608982, LOC104612747, LOC104613112, LOC104611605, LOC104588317, LOC104612774
Phenylalanine, tyrosine and tryptophan biosynthesis: LOC104587717, LOC104592560, LOC104598462, LOC104598032, LOC104600083, LOC104602632, LOC104602503, LOC104603298, LOC104605921, LOC104610673, LOC104608160, LOC104608982, LOC104611605, LOC104588317, LOC104612774
Chorismate mutase activity, and Anthranilate synthase component I, PabB-like: LOC104598462, LOC104598032, LOC104602632, LOC104603298, LOC104608982
